Clusters of the STRING functional association network
Organism: Vibrio parahaemolyticus

DsrEFH-like, and tRNA wobble position uridine thiolation: dsrH, tusC, tusD, KOH21942.1, KOH17795.1
Mostly uncharacterized, incl. Decarboxylation-driven active transmembrane transporter activity, and Protein of unknown function DUF2750: KOH24747.1, KOH22741.1, KOH22433.1, KOH22434.1, KOH20876.1, KOH20877.1, KOH21570.1, KOH21027.1, KOH21028.1, KOH21029.1, KOH21030.1, KOH21059.1, KOH21129.1, KOH21137.1, KOH18560.1, KOH18561.1, KOH18562.1, oadG
Mixed, incl. Putative outer membrane lipoprotein-sorting protein, and MMPL family: KOH21570.1, KOH21027.1, KOH21028.1, KOH21029.1, KOH21030.1
Mixed, incl. Phosphate-starvation-inducible E family, and Polysaccharide biosynthesis C-terminal domain: KOH24747.1, KOH20876.1, KOH20877.1, KOH21059.1, KOH21137.1
Mixed, incl. Putative ATP-dependant zinc protease, and tRNA wobble uridine modification: KOH24737.1, rimK, KOH22922.1, KOH22961.1, KOH21988.1, cmoA, KOH21232.1, KOH21233.1, KOH21234.1, KOH21235.1, KOH21269.1, KOH21533.1, KOH21595.1, KOH19361.1, KOH19380.1, KOH19594.1, KOH19595.1, KOH19597.1, KOH18731.1, KOH18732.1, KOH18733.1, KOH18431.1, KOH18432.1, KOH17536.1, KOH17403.1, KOH17404.1, KOH17439.1, KOH17440.1, KOH17486.1
Mixed, incl. Putative ATP-dependent zinc protease, and tRNA wobble uridine modification: rimK, KOH22922.1, KOH21988.1, cmoA, KOH21232.1, KOH21233.1, KOH21234.1, KOH21235.1, KOH21533.1, KOH19594.1, KOH19595.1, KOH19597.1, KOH17440.1, KOH17486.1
Mixed, incl. Putative ATP-dependent zinc protease, and Succinylglutamate desuccinylase/aspartoacylase: rimK, KOH22922.1, KOH21233.1, KOH21234.1, KOH21235.1, KOH21533.1, KOH17486.1
Mostly uncharacterized, incl. PAS fold-4, and Lipase (class 3): KOH24737.1, KOH22961.1, KOH21269.1, KOH19361.1, KOH19380.1, KOH18731.1, KOH18732.1, KOH18733.1, KOH18431.1, KOH18432.1, KOH17439.1
Mixed, incl. Lipase (class 3), and Glutathione catabolic process: KOH21269.1, KOH19361.1, KOH18431.1, KOH18432.1, KOH17439.1
Mixed, incl. TAM protein secretion complex, and Aldolase/RraA: KOH22821.1, uspB, KOH19301.1, rraA, KOH19492.1, KOH19493.1, KOH19494.1, KOH19495.1
Mostly uncharacterized, incl. Gluconate transporter, and Transcription elongation factor, GreA/GreB, C-terminal: KOH24622.1, KOH24623.1, KOH25051.1, KOH24624.1, KOH24768.1, KOH22731.1, KOH22732.1, KOH22300.1, KOH22497.1, KOH22301.1, KOH22302.1, KOH21960.1, KOH21961.1, KOH21112.1, KOH21113.1, KOH21394.1, KOH21395.1, KOH20629.1, KOH19288.1, KOH18044.1, KOH18045.1, KOH18046.1, KOH18672.1, KOH17445.1
Mostly uncharacterized, incl. ACT domain, and Host cell cytoplasm: KOH24768.1, KOH22731.1, KOH22732.1, KOH22300.1, KOH22497.1, KOH22301.1, KOH22302.1, KOH21960.1, KOH21961.1, KOH21112.1, KOH21113.1, KOH21394.1, KOH21395.1, KOH18044.1, KOH18045.1, KOH18046.1, KOH18672.1
Mixed, incl. ACT domain, and Host cell cytoplasm: KOH22731.1, KOH22732.1, KOH21961.1, KOH18044.1, KOH18045.1, KOH18046.1
Mixed, incl. Conserved hypothetical protein 95, and Transcription elongation factor, GreA/GreB, C-terminal: KOH24768.1, KOH22300.1, KOH22497.1, KOH22301.1, KOH22302.1, KOH21112.1, KOH21113.1, KOH18672.1
aminoacyl-tRNA ligase activity: KOH23762.1, glyS, tyrS, HisS, pheT, KOH21025.1, serS, KOH21229.1, argS, glnS, gltX, leuS, KOH20658.1, ileS, KOH18008.1, metG, proS, tyrS-2, KOH18528.1
Mixed, incl. Gluconate transporter, and D-isomer specific 2-hydroxyacid dehydrogenase, NAD-binding domain conserved site: KOH24622.1, KOH24623.1, KOH25051.1, KOH24624.1, KOH20629.1
Mostly uncharacterized, incl. Endonuclease, and RDD family: KOH24853.1, KOH24854.1, KOH22147.1, KOH22489.1, KOH19432.1, KOH19433.1, rrmA, KOH18233.1, KOH18235.1, KOH18323.1, KOH18324.1, KOH18325.1, KOH18326.1, KOH18610.1, KOH18612.1, KOH18613.1, KOH18614.1, KOH18617.1, KOH18618.1
Aminoacyl-tRNA synthetase, and Leucyl-tRNA synthetase, Domain 2: tyrS, pheT, KOH21025.1, argS, glnS, gltX, leuS, ileS, KOH18008.1, metG, proS, tyrS-2
Mixed, incl. RDD family, and RNA capping: KOH24853.1, KOH24854.1, KOH19432.1, KOH19433.1, KOH18610.1, KOH18612.1, KOH18613.1, KOH18614.1, KOH18617.1, KOH18618.1
Mixed, incl. RNA capping, and His-Me finger superfamily: KOH18612.1, KOH18613.1, KOH18614.1, KOH18617.1, KOH18618.1
Mixed, incl. ArsC family, and Cobalt ion binding: rrmA, KOH18233.1, KOH18235.1, KOH18323.1, KOH18324.1, KOH18325.1, KOH18326.1
tRNA synthetases class I (M), and Aminoacyl-tRNA synthetase, class I, conserved site: argS, gltX, leuS, ileS, metG, proS
Mixed, incl. Antiporter activity, and Helix_turn_helix, mercury resistance: KOH24670.1, KOH24872.1, KOH24921.1, KOH24922.1, zntR, KOH22796.1, KOH22797.1, KOH22798.1, soxR, KOH22844.1, KOH22127.1, KOH22128.1, KOH22129.1, KOH22130.1, arsB, KOH22157.1, KOH22251.1, KOH22287.1, KOH22504.1, KOH22388.1, KOH22390.1, KOH22391.1, KOH21946.1, KOH21947.1, kefB, KOH22037.1, KOH21949.1, KOH21950.1, KOH21951.1, KOH21952.1, KOH22004.1, fieF, cvrA, KOH21082.1, zntA, treR, KOH20599.1, KOH20641.1, KOH19665.1, KOH18760.1, KOH18761.1, KOH18657.1, nhaB, KOH18237.1, KOH18260.1, KOH18261.1, KOH18262.1, KOH18263.1, KOH18343.1, vmrA, KOH18482.1, mscS, KOH17200.1, KOH17209.1, KOH17210.1, KOH17211.1, KOH17262.1, KOH17342.1, KOH17458.1
Mixed, incl. Antiporter activity, and Mechanosensitive ion channel MscS, C-terminal: KOH24670.1, KOH24921.1, KOH24922.1, KOH22796.1, KOH22797.1, KOH22798.1, KOH22844.1, KOH22129.1, KOH22130.1, arsB, KOH22157.1, KOH21946.1, KOH21947.1, kefB, KOH22037.1, KOH21949.1, KOH21950.1, KOH21951.1, KOH21952.1, KOH22004.1, cvrA, KOH21082.1, KOH20599.1, KOH20641.1, KOH18760.1, KOH18761.1, KOH18657.1, nhaB, KOH18237.1, KOH18260.1, KOH18261.1, KOH18262.1, KOH18263.1, KOH18343.1, vmrA, KOH18482.1, mscS, KOH17200.1, KOH17262.1, KOH17458.1
Antiporter activity, and Mechanosensitive ion channel MscS, C-terminal: KOH24670.1, KOH22844.1, KOH22129.1, KOH22130.1, arsB, KOH22157.1, KOH21946.1, KOH21947.1, kefB, KOH22037.1, KOH21949.1, KOH21950.1, KOH21951.1, KOH21952.1, KOH22004.1, cvrA, KOH21082.1, KOH20599.1, KOH20641.1, KOH18760.1, KOH18761.1, KOH18657.1, nhaB, KOH18237.1, KOH18343.1, vmrA, KOH18482.1, mscS, KOH17262.1, KOH17458.1
Mixed, incl. Solute:cation antiporter activity, and STAS domain: KOH22844.1, KOH22129.1, KOH22130.1, KOH21946.1, KOH21947.1, kefB, KOH22037.1, KOH21949.1, KOH21950.1, KOH21951.1, KOH21952.1, cvrA, KOH20599.1, KOH20641.1, nhaB, KOH18343.1, mscS
Solute:cation antiporter activity, and STAS domain: KOH22844.1, KOH22129.1, KOH22130.1, KOH21946.1, KOH21947.1, kefB, cvrA, KOH20599.1, KOH20641.1, nhaB, KOH18343.1, mscS
Sodium/solute symporter superfamily, and Flavodoxin-like fold: KOH22129.1, KOH22130.1, KOH21946.1, KOH21947.1, kefB
Solute:cation antiporter activity, and STAS domain: KOH22844.1, KOH20599.1, KOH20641.1, KOH18343.1, mscS
Mixed, incl. Phosphoribulokinase/uridine kinase, and Alpha/beta hydrolase fold: KOH22037.1, KOH21949.1, KOH21950.1, KOH21951.1, KOH21952.1
Multi antimicrobial extrusion protein, and L-serine catabolic process: KOH24670.1, arsB, KOH22157.1, KOH22004.1, KOH21082.1, KOH18657.1, KOH18237.1, vmrA, KOH18482.1, KOH17262.1, KOH17458.1
Mixed, incl. Uncharacterized transporter YisQ, and L-serine catabolic process: KOH24670.1, arsB, KOH22157.1, KOH22004.1, KOH21082.1, KOH18657.1
Mixed, incl. Glycine transporter, and Protein homooligomerization: KOH24921.1, KOH24922.1, KOH22796.1, KOH22797.1, KOH22798.1, KOH18260.1, KOH18261.1, KOH18262.1, KOH18263.1, KOH17200.1
Mixed, incl. Glycine transporter, and Protein homooligomerization: KOH18260.1, KOH18261.1, KOH18262.1, KOH18263.1, KOH17200.1
Mixed, incl. Helix_turn_helix, mercury resistance, and Cation efflux family: KOH24872.1, zntR, soxR, KOH22127.1, KOH22128.1, KOH22251.1, KOH22287.1, KOH22504.1, KOH22388.1, KOH22390.1, KOH22391.1, fieF, zntA, treR, KOH19665.1, KOH17209.1, KOH17210.1, KOH17211.1, KOH17342.1
Helix_turn_helix, mercury resistance, and Cation efflux family: KOH24872.1, zntR, soxR, KOH22251.1, KOH22287.1, fieF, zntA, treR, KOH19665.1, KOH17209.1, KOH17210.1, KOH17211.1, KOH17342.1
Mixed, incl. Cation efflux family, and Cadmium ion transport: zntR, fieF, zntA, KOH19665.1, KOH17209.1, KOH17210.1, KOH17211.1
Helix_turn_helix, mercury resistance: KOH24872.1, soxR, KOH22251.1, KOH22287.1, treR, KOH17342.1
Mostly uncharacterized, incl. ATPase-coupled lipid transmembrane transporter activity, and DNA photolyase: KOH24748.1, KOH24839.1, KOH24944.1, KOH24946.1, KOH24947.1, KOH24948.1, KOH24975.1, KOH22904.1, KOH22323.1, KOH22324.1, KOH22326.1, KOH22327.1, cpxP, KOH20911.1, KOH20912.1, KOH20913.1, KOH20946.1, KOH21164.1, KOH21165.1, KOH21166.1, KOH21167.1, KOH21168.1, KOH21169.1, KOH21170.1, htpX, KOH21338.1, KOH17793.1, KOH18152.1, KOH18225.1, tsaA, KOH18381.1, KOH18382.1, KOH18383.1
Mixed, incl. ATPase-coupled lipid transmembrane transporter activity, and DNA photolyase: KOH24748.1, KOH24839.1, KOH24944.1, KOH24946.1, KOH24947.1, KOH24948.1, KOH24975.1, KOH22904.1, KOH20911.1, KOH20912.1, KOH20913.1, KOH21164.1, KOH21165.1, KOH21166.1, KOH21167.1, KOH21168.1, KOH21169.1, KOH21170.1, KOH18152.1
